# Protein translocation > mitochondrion > inner mitochondrion membrane presequence-dependent insertion system > membrane insertase (Oxa1)

Organism: Brachypodium distachyon
Source: MapMan bin assignment (PLAZA 5.0)

Genes assigned to this bin (2):
- LOC100821785 (mitochondrial inner membrane protein OXA1-like)
- LOC100836268 (mitochondrial inner membrane protein OXA1-like)

Identifier: 23.2.5.1
Parent bin: Protein translocation > mitochondrion > inner mitochondrion membrane presequence-dependent insertion system
